Fatty acid degradation - Rhinopithecus bieti (black snub-nosed monkey)
KEGG pathway rbb00071
Organism: Rhinopithecus bieti (black snub-nosed monkey) (Eukaryotes > Animals > Mammals > Primates)
The steps and any description are KEGG's general ones. This genome's genes are matched to them by orthology.
Class: Metabolism > Lipid metabolism

## beta-Oxidation (module M00087, complete in this genome)
1) Palmitoyl-CoA => trans-Hexadec-2-enoyl-CoA. Palmitoyl-CoA + FAD <=> trans-Hexadec-2-enoyl-CoA + FADH2 (R01279, EC 1.3.3.6, 1.3.8.7, 1.3.8.8, 1.3.8.9). Catalysed by acyl-CoA oxidase: ACOX1 (108537328), ACOX3 (108543226); acyl-CoA dehydrogenase: ACADM (108515020); long-chain-acyl-CoA dehydrogenase: ACADL (108540361); very long chain acyl-CoA dehydrogenase: ACADVL (108514298).
2) trans-Hexadec-2-enoyl-CoA <=> (S)-3-Hydroxyhexadecanoyl-CoA. (S)-3-Hydroxyhexadecanoyl-CoA <=> trans-Hexadec-2-enoyl-CoA + H2O (R04738, EC 4.2.1.17). Catalysed by enoyl-CoA hydratase: ECHS1 (108543377); enoyl-CoA hydratase / 3-hydroxyacyl-CoA dehydrogenase / 3,2-trans-enoyl-CoA isomerase: EHHADH (108525336); enoyl-CoA hydratase / long-chain 3-hydroxyacyl-CoA dehydrogenase: HADHA (108532679).
3) (S)-3-Hydroxyhexadecanoyl-CoA <=> 3-Oxopalmitoyl-CoA. (S)-3-Hydroxyhexadecanoyl-CoA + NAD+ <=> 3-Oxopalmitoyl-CoA + NADH + H+ (R04737, EC 1.1.1.211, 1.1.1.35). Catalysed by 3-hydroxyacyl-CoA dehydrogenase: HADH (108515890); enoyl-CoA hydratase / 3-hydroxyacyl-CoA dehydrogenase / 3,2-trans-enoyl-CoA isomerase: EHHADH; enoyl-CoA hydratase / long-chain 3-hydroxyacyl-CoA dehydrogenase: HADHA.
4) 3-Oxopalmitoyl-CoA <=> Tetradecanoyl-CoA + Acetyl-CoA. Tetradecanoyl-CoA + Acetyl-CoA <=> CoA + 3-Oxopalmitoyl-CoA (R03991, EC 2.3.1.16). Catalysed by acetyl-CoA acyltransferase 2: ACAA2 (108539750); acetyl-CoA acyltransferase: HADHB (108532680); acetyl-CoA acyltransferase 1: ACAA1 (108512243).
5) Tetradecanoyl-CoA => trans-Tetradec-2-enoyl-CoA. Tetradecanoyl-CoA + FAD <=> trans-Tetradec-2-enoyl-CoA + FADH2 (R03990, EC 1.3.3.6, 1.3.8.7, 1.3.8.8, 1.3.8.9). Catalysed by acyl-CoA oxidase: ACOX1, ACOX3; acyl-CoA dehydrogenase: ACADM; long-chain-acyl-CoA dehydrogenase: ACADL; very long chain acyl-CoA dehydrogenase: ACADVL.
6) trans-Tetradec-2-enoyl-CoA <=> (S)-3-Hydroxytetradecanoyl-CoA. (S)-3-Hydroxytetradecanoyl-CoA <=> trans-Tetradec-2-enoyl-CoA + H2O (R04740, EC 4.2.1.17). Catalysed by enoyl-CoA hydratase: ECHS1; enoyl-CoA hydratase / 3-hydroxyacyl-CoA dehydrogenase / 3,2-trans-enoyl-CoA isomerase: EHHADH; enoyl-CoA hydratase / long-chain 3-hydroxyacyl-CoA dehydrogenase: HADHA.
7) (S)-3-Hydroxytetradecanoyl-CoA <=> 3-Oxotetradecanoyl-CoA. (S)-3-Hydroxytetradecanoyl-CoA + NAD+ <=> 3-Oxotetradecanoyl-CoA + NADH (R04739, EC 1.1.1.211, 1.1.1.35). Catalysed by 3-hydroxyacyl-CoA dehydrogenase: HADH; enoyl-CoA hydratase / 3-hydroxyacyl-CoA dehydrogenase / 3,2-trans-enoyl-CoA isomerase: EHHADH; enoyl-CoA hydratase / long-chain 3-hydroxyacyl-CoA dehydrogenase: HADHA.
8) 3-Oxotetradecanoyl-CoA <=> Lauroyl-CoA + Acetyl-CoA. Lauroyl-CoA + Acetyl-CoA <=> CoA + 3-Oxotetradecanoyl-CoA (R03858, EC 2.3.1.16). Catalysed by acetyl-CoA acyltransferase 2: ACAA2; acetyl-CoA acyltransferase: HADHB; acetyl-CoA acyltransferase 1: ACAA1.
9) Lauroyl-CoA => 2-trans-Dodecenoyl-CoA. Lauroyl-CoA + FAD <=> 2-trans-Dodecenoyl-CoA + FADH2 (R03857, EC 1.3.3.6, 1.3.8.7, 1.3.8.8). Catalysed by acyl-CoA oxidase: ACOX1, ACOX3; acyl-CoA dehydrogenase: ACADM; long-chain-acyl-CoA dehydrogenase: ACADL.
10) 2-trans-Dodecenoyl-CoA <=> (S)-3-Hydroxydodecanoyl-CoA. (S)-3-Hydroxydodecanoyl-CoA <=> 2-trans-Dodecenoyl-CoA + H2O (R04170, EC 4.2.1.17). Catalysed by enoyl-CoA hydratase: ECHS1; enoyl-CoA hydratase / 3-hydroxyacyl-CoA dehydrogenase / 3,2-trans-enoyl-CoA isomerase: EHHADH; enoyl-CoA hydratase / long-chain 3-hydroxyacyl-CoA dehydrogenase: HADHA.
11) (S)-3-Hydroxydodecanoyl-CoA <=> 3-Oxododecanoyl-CoA. (S)-3-Hydroxydodecanoyl-CoA + NAD+ <=> 3-Oxododecanoyl-CoA + NADH + H+ (R04741, EC 1.1.1.211, 1.1.1.35). Catalysed by 3-hydroxyacyl-CoA dehydrogenase: HADH; enoyl-CoA hydratase / 3-hydroxyacyl-CoA dehydrogenase / 3,2-trans-enoyl-CoA isomerase: EHHADH; enoyl-CoA hydratase / long-chain 3-hydroxyacyl-CoA dehydrogenase: HADHA.
12) 3-Oxododecanoyl-CoA <=> Decanoyl-CoA + Acetyl-CoA. Decanoyl-CoA + Acetyl-CoA <=> CoA + 3-Oxododecanoyl-CoA (R04742, EC 2.3.1.16). Catalysed by acetyl-CoA acyltransferase 2: ACAA2; acetyl-CoA acyltransferase: HADHB; acetyl-CoA acyltransferase 1: ACAA1.
13) Decanoyl-CoA => trans-Dec-2-enoyl-CoA. Decanoyl-CoA + FAD <=> trans-Dec-2-enoyl-CoA + FADH2 (R04754, EC 1.3.3.6, 1.3.8.7, 1.3.8.8). Catalysed by acyl-CoA oxidase: ACOX1, ACOX3; acyl-CoA dehydrogenase: ACADM; long-chain-acyl-CoA dehydrogenase: ACADL.
14) trans-Dec-2-enoyl-CoA <=> (S)-Hydroxydecanoyl-CoA. (S)-Hydroxydecanoyl-CoA <=> trans-Dec-2-enoyl-CoA + H2O (R04744, EC 4.2.1.17). Catalysed by enoyl-CoA hydratase: ECHS1; enoyl-CoA hydratase / 3-hydroxyacyl-CoA dehydrogenase / 3,2-trans-enoyl-CoA isomerase: EHHADH; enoyl-CoA hydratase / long-chain 3-hydroxyacyl-CoA dehydrogenase: HADHA.
15) (S)-Hydroxydecanoyl-CoA <=> 3-Oxodecanoyl-CoA. (S)-Hydroxydecanoyl-CoA + NAD+ <=> 3-Oxodecanoyl-CoA + NADH + H+ (R04743, EC 1.1.1.211, 1.1.1.35). Catalysed by 3-hydroxyacyl-CoA dehydrogenase: HADH; enoyl-CoA hydratase / 3-hydroxyacyl-CoA dehydrogenase / 3,2-trans-enoyl-CoA isomerase: EHHADH; enoyl-CoA hydratase / long-chain 3-hydroxyacyl-CoA dehydrogenase: HADHA.
16) 3-Oxodecanoyl-CoA <=> Octanoyl-CoA + Acetyl-CoA. Octanoyl-CoA + Acetyl-CoA <=> CoA + 3-Oxodecanoyl-CoA (R03778, EC 2.3.1.16). Catalysed by acetyl-CoA acyltransferase 2: ACAA2; acetyl-CoA acyltransferase: HADHB; acetyl-CoA acyltransferase 1: ACAA1.
17) Octanoyl-CoA => trans-Oct-2-enoyl-CoA. Octanoyl-CoA + FAD <=> trans-Oct-2-enoyl-CoA + FADH2 (R03777, EC 1.3.3.6, 1.3.8.7, 1.3.8.8). Catalysed by acyl-CoA oxidase: ACOX1, ACOX3; acyl-CoA dehydrogenase: ACADM; long-chain-acyl-CoA dehydrogenase: ACADL.
18) trans-Oct-2-enoyl-CoA <=> (S)-3-Hydroxyoctanoyl-CoA. (S)-3-Hydroxyoctanoyl-CoA <=> trans-Oct-2-enoyl-CoA + H2O (R04746, EC 4.2.1.17). Catalysed by enoyl-CoA hydratase: ECHS1; enoyl-CoA hydratase / 3-hydroxyacyl-CoA dehydrogenase / 3,2-trans-enoyl-CoA isomerase: EHHADH; enoyl-CoA hydratase / long-chain 3-hydroxyacyl-CoA dehydrogenase: HADHA.
19) (S)-3-Hydroxyoctanoyl-CoA <=> 3-Oxooctanoyl-CoA. (S)-3-Hydroxyoctanoyl-CoA + NAD+ <=> 3-Oxooctanoyl-CoA + NADH + H+ (R04745, EC 1.1.1.211, 1.1.1.35). Catalysed by 3-hydroxyacyl-CoA dehydrogenase: HADH; enoyl-CoA hydratase / 3-hydroxyacyl-CoA dehydrogenase / 3,2-trans-enoyl-CoA isomerase: EHHADH; enoyl-CoA hydratase / long-chain 3-hydroxyacyl-CoA dehydrogenase: HADHA.
20) 3-Oxooctanoyl-CoA <=> Hexanoyl-CoA + Acetyl-CoA. Hexanoyl-CoA + Acetyl-CoA <=> CoA + 3-Oxooctanoyl-CoA (R04747, EC 2.3.1.16). Catalysed by acetyl-CoA acyltransferase 2: ACAA2; acetyl-CoA acyltransferase: HADHB; acetyl-CoA acyltransferase 1: ACAA1.
21) Hexanoyl-CoA => trans-Hex-2-enoyl-CoA. Hexanoyl-CoA + FAD <=> trans-Hex-2-enoyl-CoA + FADH2 (R04751, EC 1.3.3.6, 1.3.8.1, 1.3.8.5, 1.3.8.7, 1.3.8.8). Catalysed by acyl-CoA oxidase: ACOX1, ACOX3; butyryl-CoA dehydrogenase: ACADS (108529647); acyl-CoA dehydrogenase: ACADM; long-chain-acyl-CoA dehydrogenase: ACADL; short-chain 2-methylacyl-CoA dehydrogenase: ACADSB (108519576).
22) trans-Hex-2-enoyl-CoA <=> (S)-Hydroxyhexanoyl-CoA. (S)-Hydroxyhexanoyl-CoA <=> trans-Hex-2-enoyl-CoA + H2O (R04749, EC 4.2.1.17). Catalysed by enoyl-CoA hydratase: ECHS1; enoyl-CoA hydratase / 3-hydroxyacyl-CoA dehydrogenase / 3,2-trans-enoyl-CoA isomerase: EHHADH; enoyl-CoA hydratase / long-chain 3-hydroxyacyl-CoA dehydrogenase: HADHA.
23) (S)-Hydroxyhexanoyl-CoA <=> 3-Oxohexanoyl-CoA. (S)-Hydroxyhexanoyl-CoA + NAD+ <=> 3-Oxohexanoyl-CoA + NADH + H+ (R04748, EC 1.1.1.211, 1.1.1.35). Catalysed by 3-hydroxyacyl-CoA dehydrogenase: HADH; enoyl-CoA hydratase / 3-hydroxyacyl-CoA dehydrogenase / 3,2-trans-enoyl-CoA isomerase: EHHADH; enoyl-CoA hydratase / long-chain 3-hydroxyacyl-CoA dehydrogenase: HADHA.
24) 3-Oxohexanoyl-CoA <=> Butanoyl-CoA + Acetyl-CoA. Acetyl-CoA + Butanoyl-CoA <=> CoA + 3-Oxohexanoyl-CoA (R01177, EC 2.3.1.16, 2.3.1.9). Catalysed by acetyl-CoA C-acetyltransferase: ACAT2 (108516172), ACAT1 (108517383); acetyl-CoA acyltransferase 2: ACAA2; acetyl-CoA acyltransferase: HADHB; acetyl-CoA acyltransferase 1: ACAA1.
25) Butanoyl-CoA => Crotonoyl-CoA. Butanoyl-CoA + FAD <=> FADH2 + Crotonoyl-CoA (R01175, EC 1.3.3.6, 1.3.8.1, 1.3.8.7). Catalysed by acyl-CoA oxidase: ACOX1, ACOX3; butyryl-CoA dehydrogenase: ACADS; acyl-CoA dehydrogenase: ACADM; short-chain 2-methylacyl-CoA dehydrogenase: ACADSB.
26) Crotonoyl-CoA <=> (S)-3-Hydroxybutanoyl-CoA. (S)-3-Hydroxybutanoyl-CoA <=> Crotonoyl-CoA + H2O (R03026, EC 4.2.1.17). Catalysed by enoyl-CoA hydratase: ECHS1; enoyl-CoA hydratase / 3-hydroxyacyl-CoA dehydrogenase / 3,2-trans-enoyl-CoA isomerase: EHHADH; enoyl-CoA hydratase / long-chain 3-hydroxyacyl-CoA dehydrogenase: HADHA.
27) (S)-3-Hydroxybutanoyl-CoA <=> Acetoacetyl-CoA. (S)-3-Hydroxybutanoyl-CoA + NAD+ <=> Acetoacetyl-CoA + NADH + H+ (R01975, EC 1.1.1.35). Catalysed by 3-hydroxyacyl-CoA dehydrogenase: HADH; enoyl-CoA hydratase / 3-hydroxyacyl-CoA dehydrogenase / 3,2-trans-enoyl-CoA isomerase: EHHADH.
28) Acetoacetyl-CoA <=> Acetyl-CoA. 2 Acetyl-CoA <=> CoA + Acetoacetyl-CoA (R00238, EC 2.3.1.16, 2.3.1.9). Catalysed by acetyl-CoA C-acetyltransferase: ACAT2, ACAT1; acetyl-CoA acyltransferase 2: ACAA2; acetyl-CoA acyltransferase: HADHB; acetyl-CoA acyltransferase 1: ACAA1.

## Further reactions
  Hexadecanoic acid <=> Palmitoyl-CoA. ATP + Hexadecanoic acid + CoA <=> AMP + Palmitoyl-CoA + Diphosphate (R01280, EC 6.2.1.3). Catalysed by long-chain-fatty-acid---CoA ligase: ACSL1 (108515610), ACSL3 (108520490), ACSL6 (108521980), 108542449; long-chain-fatty-acid---CoA ligase: ACSBG1 (108524293), ACSBG2 (108526308).
  L-Palmitoylcarnitine => Palmitoyl-CoA. Palmitoyl-CoA + L-Carnitine <=> CoA + L-Palmitoylcarnitine (R01923, EC 2.3.1.21). Catalysed by carnitine O-palmitoyltransferase 1, liver isoform: CPT1A (108538087); carnitine O-palmitoyltransferase 2: CPT2 (108531224); carnitine O-palmitoyltransferase 1, muscle isoform: 108539398; carnitine O-palmitoyltransferase 1, brain isoform: CPT1C (108535821).
  Glutaryl-CoA => Crotonoyl-CoA. Glutaryl-CoA + FAD <=> FADH2 + Crotonoyl-CoA + CO2 (R02487, EC 1.3.8.6). Catalysed by glutaryl-CoA dehydrogenase: GCDH (108544103).
  cis,cis-3,6-Dodecadienoyl-CoA <=> trans,cis-Lauro-2,6-dienoyl-CoA (R04756, EC 5.3.3.8). Catalysed by enoyl-CoA hydratase / 3-hydroxyacyl-CoA dehydrogenase / 3,2-trans-enoyl-CoA isomerase: EHHADH; Delta3-Delta2-enoyl-CoA isomerase: ECI1 (108519426); Delta3-Delta2-enoyl-CoA isomerase: ECI2 (108514244).
  Primary alcohol <=> Aldehyde. Primary alcohol + NAD+ <=> Aldehyde + NADH + H+ (R00623, EC 1.1.1.1). Catalysed by S-(hydroxymethyl)glutathione dehydrogenase / alcohol dehydrogenase: ADH5 (108531854); alcohol dehydrogenase 1/7: ADH1C (108515445), ADH7 (108515448), 108523706, 108543862; alcohol dehydrogenase 6: ADH6 (108531878); alcohol dehydrogenase 4: ADH4 (108531853).
  Aldehyde <=> Fatty acid. Aldehyde + NAD+ + H2O <=> Fatty acid + NADH + H+ (R00631, EC 1.2.1.3). Catalysed by aldehyde dehydrogenase (NAD+): ALDH2 (108512199), ALDH1B1 (108516218), ALDH3A2 (108521942); aldehyde dehydrogenase family 9 member A1: ALDH9A1 (108538368); aldehyde dehydrogenase family 7 member A1: ALDH7A1 (108537700).
  Fatty acid => omega-Hydroxy fatty acid. Fatty acid + Oxygen + [Reduced NADPH---hemoprotein reductase] <=> omega-Hydroxy fatty acid + [Oxidized NADPH---hemoprotein reductase] + H2O (R01348, EC 1.14.14.80). Catalysed by long-chain fatty acid omega-monooxygenase: CYP2U1 (108515884).

## Modules complete in this genome
  beta-Oxidation, acyl-CoA synthesis (M00086)
  beta-Oxidation (M00087)
